Organism: Oropetium thomaeum
Source: MapMan bin assignment (PLAZA 5.0)

Genes assigned to this bin (1):
- Ot_Chr7_g09545

MapMan bin: Amino acid metabolism > degradation > branched-chain amino acid > branched-chain alpha-keto acid dehydrogenase complex > E1 2-oxoisovalerate dehydrogenase subcomplex > subunit beta
Identifier: 4.2.7.2.1.2
Parent bin: Amino acid metabolism > degradation > branched-chain amino acid > branched-chain alpha-keto acid dehydrogenase complex > E1 2-oxoisovalerate dehydrogenase subcomplex
